Organism: Spraguea lophii 42_110. Proteins placed by automatic annotation (unreviewed entries).

Sub-pathway: dUMP from dCTP (dUTP route)
Step 2 of 2: dUTP diphosphatase (EC 3.6.1.23). Genes: SLOPH_329 (S7W9J6)
  dUTP + H2O = dUMP + diphosphate + H(+) [RHEA:10248]

Pathway: dUMP biosynthesis (pyrimidine metabolism) in Spraguea lophii 42_110.
